# Propanoate metabolism - Budorcas taxicolor (takin)
KEGG pathway btax00640
Organism: Budorcas taxicolor (takin) (Eukaryotes > Animals > Mammals > Artiodactyla)
Genes are placed on KEGG's reference pathway by orthology. The organism may not use every step.
Class: Metabolism > Carbohydrate metabolism

## Propanoyl-CoA metabolism, propanoyl-CoA => succinyl-CoA (module M00741, complete in this genome)
1. Propanoyl-CoA => (S)-Methylmalonyl-CoA. ATP + Propanoyl-CoA + HCO3- <=> ADP + Orthophosphate + (S)-Methylmalonyl-CoA (R01859, EC 6.4.1.3). Catalysed by propionyl-CoA carboxylase alpha subunit: PCCA (128057528); propionyl-CoA carboxylase beta subunit: PCCB (128046733).
2. (S)-Methylmalonyl-CoA <=> (R)-Methylmalonyl-CoA. (R)-Methylmalonyl-CoA <=> (S)-Methylmalonyl-CoA (R02765, EC 5.1.99.1). Catalysed by methylmalonyl-CoA/ethylmalonyl-CoA epimerase: 128066855, 128066857.
3. (R)-Methylmalonyl-CoA <=> Succinyl-CoA (R00833, EC 5.4.99.2). Catalysed by methylmalonyl-CoA mutase: MMUT (128055937).

## Malonate semialdehyde pathway, propanoyl-CoA => acetyl-CoA (module M00013, partly present)
1. Propanoyl-CoA <=> Propenoyl-CoA. Electron-transferring flavoprotein + Propanoyl-CoA <=> Reduced electron-transferring flavoprotein + Propenoyl-CoA (R04432, EC 1.3.8.1). Catalysed by butyryl-CoA dehydrogenase: ACADS (128062272). Alternatively: Propanoyl-CoA + Oxygen <=> Propenoyl-CoA + Hydrogen peroxide (R12356, EC 1.3.3.6). Catalysed by acyl-CoA oxidase: ACOX3 (128049427), ACOX1 (128064542).
2. Propenoyl-CoA <=> 3-Hydroxypropionyl-CoA. 3-Hydroxypropionyl-CoA <=> Propenoyl-CoA + H2O (R03045, EC 4.2.1.17). Catalysed by enoyl-CoA hydratase: ECHS1 (128067731); enoyl-CoA hydratase / 3-hydroxyacyl-CoA dehydrogenase / 3,2-trans-enoyl-CoA isomerase: EHHADH (128054724); enoyl-CoA hydratase / long-chain 3-hydroxyacyl-CoA dehydrogenase: HADHA (128055273).
3. 3-Hydroxypropionyl-CoA => 3-Hydroxypropanoate. 3-Hydroxypropanoate + CoA <=> 3-Hydroxypropionyl-CoA + H2O (R03158, EC 3.1.2.4). Catalysed by 3-hydroxyisobutyryl-CoA hydrolase: HIBCH (128043193).
4. 3-Hydroxypropanoate <=> 3-Oxopropanoate. Reaction R01608. No gene is listed for this step.
5. 3-Oxopropanoate => Acetyl-CoA. 3-Oxopropanoate + CoA + NAD+ <=> Acetyl-CoA + CO2 + NADH + H+ (R00705, EC 1.2.1.18, 1.2.1.27). Catalysed by malonate-semialdehyde dehydrogenase (acetylating) / methylmalonate-semialdehyde dehydrogenase: ALDH6A1 (128053932). Alternatively: 3-Oxopropanoate + CoA + NADP+ <=> Acetyl-CoA + CO2 + NADPH + H+ (R00706, EC 1.2.1.18). Catalysed by malonate-semialdehyde dehydrogenase (acetylating) / methylmalonate-semialdehyde dehydrogenase: ALDH6A1.

## Further reactions
* Propanoyl-CoA <=> Propionyladenylate. Propionyladenylate + CoA <=> AMP + Propanoyl-CoA (R00926, EC 6.2.1.1, 6.2.1.17). Catalysed by acetyl-CoA synthetase: ACSS2 (128058292), ACSS1 (128058721); propionyl-CoA synthetase: ACSS3 (128048557).
* Propionyladenylate <=> Propanoate. ATP + Propanoate <=> Diphosphate + Propionyladenylate (R01354, EC 6.2.1.1, 6.2.1.17). Catalysed by acetyl-CoA synthetase: ACSS2, ACSS1; propionyl-CoA synthetase: ACSS3.
* Thiamin diphosphate + 2-Oxobutanoate => 2-(alpha-Hydroxypropyl)thiamine diphosphate. 2-Oxobutanoate + Thiamin diphosphate <=> 2-(alpha-Hydroxypropyl)thiamine diphosphate + CO2 (R10996, EC 1.2.4.4). Catalysed by 2-oxoisovalerate dehydrogenase E1 component subunit alpha: BCKDHA (128063239); 2-oxoisovalerate dehydrogenase E1 component subunit beta: BCKDHB (128053270).
* 2-(alpha-Hydroxypropyl)thiamine diphosphate + Enzyme N6-(lipoyl)lysine <=> Enzyme N6-(S-propyldihydrolipoyl)lysine + Thiamin diphosphate (R10997, EC 1.2.4.4). Catalysed by 2-oxoisovalerate dehydrogenase E1 component subunit alpha: BCKDHA; 2-oxoisovalerate dehydrogenase E1 component subunit beta: BCKDHB.
* Enzyme N6-(S-propyldihydrolipoyl)lysine => Enzyme N6-(dihydrolipoyl)lysine + Propanoyl-CoA. Propanoyl-CoA + Enzyme N6-(dihydrolipoyl)lysine <=> CoA + Enzyme N6-(S-propyldihydrolipoyl)lysine (R10998, EC 2.3.1.168). Catalysed by 2-oxoisovalerate dehydrogenase E2 component (dihydrolipoyl transacylase): DBT (128045078).
* Enzyme N6-(dihydrolipoyl)lysine => Enzyme N6-(lipoyl)lysine. Enzyme N6-(dihydrolipoyl)lysine + NAD+ <=> Enzyme N6-(lipoyl)lysine + NADH + H+ (R07618, EC 1.8.1.4). Catalysed by dihydrolipoyl dehydrogenase: DLD (128046237).
* beta-Alanine <=> 3-Oxopropanoate. beta-Alanine + 2-Oxoglutarate <=> 3-Oxopropanoate + L-Glutamate (R00908, EC 2.6.1.19). Catalysed by 4-aminobutyrate aminotransferase / (S)-3-amino-2-methylpropionate transaminase: ABAT (128043969).
* Acetyl-CoA => Malonyl-CoA. ATP + Acetyl-CoA + HCO3- <=> ADP + Orthophosphate + Malonyl-CoA (R00742, EC 6.4.1.2). Catalysed by acetyl-CoA carboxylase / biotin carboxylase 2: ACACB (128062624); acetyl-CoA carboxylase / biotin carboxylase 1: ACACA (128064786).
* Malonyl-CoA => Acetyl-CoA. Malonyl-CoA <=> Acetyl-CoA + CO2 (R00233, EC 4.1.1.9). Catalysed by malonyl-CoA decarboxylase: MLYCD (128063044).
* (S)-Methylmalonyl-CoA => Propanoyl-CoA. (S)-Methylmalonyl-CoA <=> Propanoyl-CoA + CO2 (R00923, EC 4.1.1.-). Catalysed by ethylmalonyl-CoA/methylmalonyl-CoA decarboxylase: ECHDC1 (128053325).
* (S)-Methylmalonate semialdehyde => Propanoyl-CoA. (S)-Methylmalonate semialdehyde + CoA + NAD+ <=> Propanoyl-CoA + CO2 + NADH + H+ (R00935, EC 1.2.1.27). Catalysed by malonate-semialdehyde dehydrogenase (acetylating) / methylmalonate-semialdehyde dehydrogenase: ALDH6A1.
* Succinate <=> Succinyl-CoA. GTP + Succinate + CoA <=> GDP + Orthophosphate + Succinyl-CoA (R00432, EC 6.2.1.4). Catalysed by succinyl-CoA synthetase alpha subunit: 128045165, SUCLG1 (128055981); succinyl-CoA synthetase beta subunit: SUCLG2 (128046218), SUCLA2 (128057541).
* 2-Hydroxybutanoic acid <=> 2-Oxobutanoate. 2-Hydroxybutanoic acid + NAD+ <=> 2-Oxobutanoate + NADH + H+ (R01000, EC 1.1.1.27). Catalysed by L-lactate dehydrogenase: LDHB (128047270), LDHAL6B (128053106), 128061542, 128068659, 128069236.

## Modules complete in this genome
* Propanoyl-CoA metabolism, propanoyl-CoA => succinyl-CoA (M00741)
